Isopentenyl diphosphate biosynthesis via DXP pathway in Granulicella tundricola MP5ACTX9

Class: Isoprenoid biosynthesis. Proteins placed by automatic annotation (unreviewed entries).

Sub-pathway: isopentenyl diphosphate from 1-deoxy-D-xylulose 5-phosphate
Step 1 of 6: 1-deoxy-D-xylulose-5-phosphate reductoisomerase (EC 1.1.1.267). Genes: dxr (AciX9_1096, E8X3G8)
  2-C-methyl-D-erythritol 4-phosphate + NADP(+) = 1-deoxy-D-xylulose 5-phosphate + NADPH + H(+) [RHEA:13717]
Step 2 of 6: 2-C-methyl-D-erythritol 4-phosphate cytidylyltransferase (EC 2.7.7.60). Genes: ispD (AciX9_1088, E8X317)
  2-C-methyl-D-erythritol 4-phosphate + CTP + H(+) = 4-CDP-2-C-methyl-D-erythritol + diphosphate [RHEA:13429]
Step 3 of 6: 4-(cytidine 5'-diphospho)-2-C-methyl-D-erythritol kinase (EC 2.7.1.148). Genes: ispE (AciX9_0318, E8WWR2)
  4-CDP-2-C-methyl-D-erythritol + ATP = 4-CDP-2-C-methyl-D-erythritol 2-phosphate + ADP + H(+) [RHEA:18437]
Step 4 of 6: 2-C-methyl-D-erythritol 2,4-cyclodiphosphate synthase (EC 4.6.1.12). Genes: ispF (AciX9_1087, E8X316)
  4-CDP-2-C-methyl-D-erythritol 2-phosphate = 2-C-methyl-D-erythritol 2,4-cyclic diphosphate + CMP [RHEA:23864]
Step 5 of 6: (E)-4-hydroxy-3-methylbut-2-enyl-diphosphate synthase (flavodoxin) (EC 1.17.7.3). Genes: ispG (AciX9_1748, E8WYW0)
  (2E)-4-hydroxy-3-methylbut-2-enyl diphosphate + oxidized [flavodoxin] + H2O + 2 H(+) = 2-C-methyl-D-erythritol 2,4-cyclic diphosphate + reduced [flavodoxin] [RHEA:43604]
Step 6 of 6: 4-hydroxy-3-methylbut-2-enyl diphosphate reductase (EC 1.17.7.4). Genes: ispH (AciX9_1591, E8WXM8)
  isopentenyl diphosphate + 2 oxidized [2Fe-2S]-[ferredoxin] + H2O = (2E)-4-hydroxy-3-methylbut-2-enyl diphosphate + 2 reduced [2Fe-2S]-[ferredoxin] + 2 H(+) [RHEA:24488]
  dimethylallyl diphosphate + 2 oxidized [2Fe-2S]-[ferredoxin] + H2O = (2E)-4-hydroxy-3-methylbut-2-enyl diphosphate + 2 reduced [2Fe-2S]-[ferredoxin] + 2 H(+) [RHEA:24825]
